Organism: Fusarium venenatum. Proteins placed by automatic annotation (unreviewed entries).

Sub-pathway: protoheme from protoporphyrin-IX
Step 1 of 1: protoporphyrin ferrochelatase (EC 4.98.1.1). Genes: A0A2L2TL33
  heme b + 2 H(+) = protoporphyrin IX + Fe(2+) [RHEA:22584]

Pathway: protoheme biosynthesis (porphyrin-containing compound metabolism) in Fusarium venenatum.
